Chorismate biosynthesis in Lichenibacterium ramalinae

Class: Metabolic intermediate biosynthesis. Proteins placed by automatic annotation (unreviewed entries).

Sub-pathway: chorismate from D-erythrose 4-phosphate and phosphoenolpyruvate
Step 2 of 7: 3-dehydroquinate synthase (EC 4.2.3.4). Genes: aroB (D3272_07850, A0A4Q2RFI5)
  7-phospho-2-dehydro-3-deoxy-D-arabino-heptonate = 3-dehydroquinate + phosphate [RHEA:21968]
Step 3 of 7: 3-dehydroquinate dehydratase (EC 4.2.1.10). Genes: aroQ (D3272_17955, A0A4Q2RAH0)
  3-dehydroquinate = 3-dehydroshikimate + H2O [RHEA:21096]
Step 4 of 7: shikimate dehydrogenase (NADP(+)) (EC 1.1.1.25). Genes: aroE (D3272_15060, A0A4Q2RA49), aroE (D3272_03405, A0A4Q2RIN8)
  shikimate + NADP(+) = 3-dehydroshikimate + NADPH + H(+) [RHEA:17737]
Step 5 of 7: shikimate kinase (EC 2.7.1.71). Genes: aroK (D3272_07855, A0A4Q2RHA9)
  shikimate + ATP = 3-phosphoshikimate + ADP + H(+) [RHEA:13121]
Step 6 of 7: 3-phosphoshikimate 1-carboxyvinyltransferase (EC 2.5.1.19). Genes: aroA (D3272_09025, A0A4Q2RGV1)
  3-phosphoshikimate + phosphoenolpyruvate = 5-O-(1-carboxyvinyl)-3-phosphoshikimate + phosphate [RHEA:21256]
Step 7 of 7: chorismate synthase (EC 4.2.3.5). Genes: aroC (D3272_10635, A0A4Q2RE87)
  5-O-(1-carboxyvinyl)-3-phosphoshikimate = chorismate + phosphate [RHEA:21020]
